Organism: Bifidobacterium samirii. Proteins placed by automatic annotation (unreviewed entries).

Sub-pathway: 5-phospho-alpha-D-ribose 1-diphosphate from D-ribose 5-phosphate (route I)
Step 1 of 1: ribose-phosphate diphosphokinase (EC 2.7.6.1). Genes: prs (D2E24_0651, A0A430FVI9)
  D-ribose 5-phosphate + ATP = 5-phospho-alpha-D-ribose 1-diphosphate + AMP + H(+) [RHEA:15609]

Pathway: 5-phospho-alpha-D-ribose 1-diphosphate biosynthesis (metabolic intermediate biosynthesis) in Bifidobacterium samirii.
